MapMan bin: Redox homeostasis > thiol-based redox regulation > thioredoxin activities > F-type thioredoxin
Species: Phyllostachys edulis
Database: MapMan bin assignment (PLAZA 5.0)
Identifier: 10.4.3.1
Parent bin: Redox homeostasis > thiol-based redox regulation > thioredoxin activities

Genes assigned to this bin (2):
- PH02Gene13571
- PH02Gene32813
